Organism: Subdoligranulum variabile DSM 15176, genome GCF_025152575.1 (Clostridia); 1 of 5 orthologous groups of one pathway present.

- Lpd, Dihydrolipoyl dehydrogenase (COG1249; EC 1.8.1.4): NQ490_RS06720 (WP_007048560.1, 642 aa), NQ490_RS09500 (WP_007045519.1, 686 aa)
  N(6)-[(R)-dihydrolipoyl]-L-lysyl-[protein] + NAD(+) = N(6)-[(R)-lipoyl]-L-lysyl-[protein] + NADH + H(+)
Not found in this genome: GcvP1 (COG0403), GcvP2 (COG1003), GcvT (COG0404), GcvH (COG0509)

Pathway or system: Glycine cleavage.
